MapMan bin: Solute transport > channels > MCU calcium uniporter complex
Species: Anthoceros agrestis
Database: MapMan bin assignment (PLAZA 5.0)
Identifier: 24.3.15
Parent bin: Solute transport > channels
Child terms with annotated genes: Solute transport > channels > MCU calcium uniporter complex > channel component MCU (1); Solute transport > channels > MCU calcium uniporter complex > regulator component MICU (1)

Solute transport > channels > MCU calcium uniporter complex > channel component MCU (1):
- AagrBONN_evm.TU.Sc2ySwM_117.247

Solute transport > channels > MCU calcium uniporter complex > regulator component MICU (1):
AagrBONN_evm.TU.Sc2ySwM_362.2377
